# Protein homeostasis > ubiquitin-proteasome system > ubiquitin-fold protein conjugation > Cullin-based ubiquitylation complexes > CUL4-DDB1 E3 ubiquitin ligase complexes

Organism: Triticum aestivum
Source: MapMan bin assignment (PLAZA 5.0)

Protein homeostasis > ubiquitin-proteasome system > ubiquitin-fold protein conjugation > Cullin-based ubiquitylation complexes > CUL4-DDB1 E3 ubiquitin ligase complexes > scaffold component CUL4 (3):
LOC123105325, LOC123113586, LOC123123113

Protein homeostasis > ubiquitin-proteasome system > ubiquitin-fold protein conjugation > Cullin-based ubiquitylation complexes > CUL4-DDB1 E3 ubiquitin ligase complexes > core adapter component DDB1 (4):
LOC123061365, TraesCS1B03G1260800, LOC123183372, LOC123070011

Protein homeostasis > ubiquitin-proteasome system > ubiquitin-fold protein conjugation > Cullin-based ubiquitylation complexes > CUL4-DDB1 E3 ubiquitin ligase complexes > COP10-DET1 module (7):
LOC123044448 LOC123052307 LOC123061186 LOC123069905 LOC123085700 LOC123097641 LOC123188100

Protein homeostasis > ubiquitin-proteasome system > ubiquitin-fold protein conjugation > Cullin-based ubiquitylation complexes > CUL4-DDB1 E3 ubiquitin ligase complexes > substrate adaptor activities (22):
- LOC123044908 (WD repeat-containing protein 70)
- LOC123051391 (DDB1- and CUL4-associated factor 8)
- LOC123062017 (protein SPA1-RELATED 4)
- LOC123085543 (DDB1- and CUL4-associated factor 8)
- LOC123092494 (DDB1- and CUL4-associated factor 8)
- LOC123093436 (protein ALTERED SEED GERMINATION 2)
- LOC123097809 (DDB1- and CUL4-associated factor 8)
- LOC123098713 (protein ALTERED SEED GERMINATION 2)
- LOC123120153 (WD repeat-containing protein 70)
- LOC123127326 (DDB1- and CUL4-associated factor 8)
- LOC123128534 (E3 ubiquitin-protein ligase COP1)
- LOC123138400 (E3 ubiquitin-protein ligase COP1)
- LOC123145654 (E3 ubiquitin-protein ligase COP1)
- LOC123149728 (DDB1- and CUL4-associated factor 8)
- LOC123156957 (DDB1- and CUL4-associated factor 8)
- LOC123164492 (DDB1- and CUL4-associated factor 8)
- LOC123164507 (DDB1- and CUL4-associated factor 8)
- LOC123180974 (WD repeat-containing protein 70)
- LOC123181560 (DDB1- and CUL4-associated factor 8)
- LOC123183200 (protein SUPPRESSOR OF PHYA-105 1)
- TraesCS4A03G0003000
- TraesCS7A03G1321700

Identifier: 19.2.2.8.3
Parent bin: Protein homeostasis > ubiquitin-proteasome system > ubiquitin-fold protein conjugation > Cullin-based ubiquitylation complexes
Child terms with annotated genes: Protein homeostasis > ubiquitin-proteasome system > ubiquitin-fold protein conjugation > Cullin-based ubiquitylation complexes > CUL4-DDB1 E3 ubiquitin ligase complexes > scaffold component CUL4 (3); Protein homeostasis > ubiquitin-proteasome system > ubiquitin-fold protein conjugation > Cullin-based ubiquitylation complexes > CUL4-DDB1 E3 ubiquitin ligase complexes > core adapter component DDB1 (4); Protein homeostasis > ubiquitin-proteasome system > ubiquitin-fold protein conjugation > Cullin-based ubiquitylation complexes > CUL4-DDB1 E3 ubiquitin ligase complexes > COP10-DET1 module (7); Protein homeostasis > ubiquitin-proteasome system > ubiquitin-fold protein conjugation > Cullin-based ubiquitylation complexes > CUL4-DDB1 E3 ubiquitin ligase complexes > substrate adaptor activities (22)
